L-leucine biosynthesis in Rhodotorula toruloides

Class: Amino-acid biosynthesis. Proteins placed by automatic annotation (unreviewed entries).

Sub-pathway: L-leucine from 3-methyl-2-oxobutanoate
Step 2 of 4: 3-isopropylmalate dehydratase (EC 4.2.1.33). Genes: FGENESH: predicted gene_6.383 (BN2166_0034610, A0A0K3CGE4)
  (2R,3S)-3-isopropylmalate = (2S)-2-isopropylmalate [RHEA:32287]
Step 3 of 4: 3-isopropylmalate dehydrogenase (EC 1.1.1.85). Genes: FGENESH: predicted gene_5.120 (BN2166_0025750, A0A0K3CAD4)
  (2R,3S)-3-isopropylmalate + NAD(+) = 4-methyl-2-oxopentanoate + CO2 + NADH [RHEA:32271]
